Organism: Cimex lectularius. Proteins placed by automatic annotation (unreviewed entries).

Member: tRNA 4-demethylwyosine synthase (AdoMet-dependent) (EC 4.1.3.44). Genes: LOC106661607 (A0A8I6TBF4)
  N(1)-methylguanosine(37) in tRNA(Phe) + pyruvate + S-adenosyl-L-methionine = 4-demethylwyosine(37) in tRNA(Phe) + 5'-deoxyadenosine + L-methionine + CO2 + H2O [RHEA:36347]
Member: tRNA(Phe) 7-[(3-amino-3-carboxypropyl)-4-demethylwyosine(37)-N(4)]-methyltransferase (EC 2.1.1.282). Genes: 106669262 (A0A8I6RZ58)
  4-demethyl-7-[(3S)-3-amino-3-carboxypropyl]wyosine(37) in tRNA(Phe) + S-adenosyl-L-methionine = 7-[(3S)-3-amino-3-carboxypropyl]wyosine(37) in tRNA(Phe) + S-adenosyl-L-homocysteine + H(+) [RHEA:36635]
Member: tRNA(Phe) [7-(3-amino-3-carboxypropyl)wyosine(37)-O]-methyltransferase (EC 2.1.1.290); tRNA(Phe) {7-[3-amino-3-(methoxycarbonyl)propyl]wyosine(37)-N}-methoxycarbonyltransferase (EC 2.3.1.231). Genes: LOC106670676 (A0A8I6S3Z7)
  7-[(3S)-3-amino-3-carboxypropyl]wyosine(37) in tRNA(Phe) + S-adenosyl-L-methionine = 7-[(3S)-(3-amino-3-methoxycarbonyl)propyl]wyosine(37) in tRNA(Phe) + S-adenosyl-L-homocysteine [RHEA:36903]
  7-[(3S)-(3-amino-3-methoxycarbonyl)propyl]wyosine(37) in tRNA(Phe) + S-adenosyl-L-methionine + CO2 = wybutosine(37) in tRNA(Phe) + S-adenosyl-L-homocysteine + 2 H(+) [RHEA:37119]

Pathway: wybutosine-tRNA(Phe) biosynthesis (trna modification) in Cimex lectularius.
